Organism: Setaria italica
Source: SetariaCyc table of 20230103 (computationally predicted pathway/genome database)

Reaction steps:
1. ATP + D-myo-inositol 1,3,4,5,6-pentakisphosphate => ADP + phytate + H+ (EC 2.7.1.158)
   enzyme: inositol-1,3,4,5,6-pentakisphosphate 2-kinase, encoded by Seita.3G025600
2. ATP + phytate => ADP + 1D-myoinositol 5-diphosphate 1,2,3,4,6-pentakisphosphate (EC 2.7.4.21)
   enzyme: inositol hexakisphosphate kinase, encoded by Seita.5G338800, Seita.9G135000
3. 1D-myoinositol 5-diphosphate 1,2,3,4,6-pentakisphosphate + ATP => 3,5-bisdiphosphoinositol-1D-myo-inositol 2,3,4,6-tetrakisphosphate + ADP (EC 2.7.4.24)
   no enzyme is linked to this step in the database
4. ATP + phytate => ADP + 1D-myo-inositol 1-diphosphate 2,3,4,5,6-pentakisphosphate (EC 2.7.4.24)
   enzyme: inositol hexakisphosphate 1-kinase, encoded by Seita.5G338800, Seita.9G135000
   follows step 1
5. 1D-myo-inositol 1-diphosphate 2,3,4,5,6-pentakisphosphate + ATP => 1D-myo-inositol 1,5-bis(diphosphate) 2,3,4,6-tetrakisphosphate + ADP (EC 2.7.4.21, 2.7.4.24)
   enzyme: 1-diphosphoinositol pentakisphosphate 5-kinase, encoded by Seita.5G338800, Seita.9G135000
6. ATP + phytate + H+ => ADP + 1D-myo-inositol 3-diphosphate 1,2,4,5,6-pentakisphosphate (EC 2.7.4)
   no enzyme is linked to this step in the database
   follows step 1
7. 1D-myo-inositol 3-diphosphate 1,2,4,5,6-pentakisphosphate + ATP => 3,5-bisdiphosphoinositol-1D-myo-inositol 2,3,4,6-tetrakisphosphate + ADP + H+ (EC 2.7.4.24)
   no enzyme is linked to this step in the database
8. 1D-myoinositol 5-diphosphate 1,2,3,4,6-pentakisphosphate + ATP => 1D-myo-inositol 1,5-bis(diphosphate) 2,3,4,6-tetrakisphosphate + ADP (EC 2.7.4.24)
   enzyme: 5-diphosphoinositol-pentakisphosphate 1-kinase, encoded by Seita.5G338800, Seita.9G135000
   follows step 2
9. ATP + D-myo-inositol 1,3,4,5,6-pentakisphosphate => a diphospho-1D-myo-inositol tetrakisphosphate + ADP (EC 2.7.1)
   no enzyme is linked to this step in the database

Genes (3): Seita.3G025600, Seita.5G338800, Seita.9G135000

The pathway described above is: inositol diphosphates biosynthesis

Identifier: PWY-6369
Synonyms: diphosphorylated inositol polyphosphates biosynthesis; inositol pyrophosphates biosynthesis
Pathway class: Cyclitol Biosynthesis
Evidence in the reference record: computational

Summary (from the reference record of this pathway):
In the early 1990s, two groups working independently discovered a novel subgroup of the inositol phosphate signaling family in which diphosphate groups are added to D-myo-inositol 1,3,4,5,6-pentakisphosphate and 1D-myo-inositol 1,2,3,4,5,6-hexakisphosphate [PMID 8440693, 8382679], forming compounds that are now known as "inositol pyrophosphates" or "diphosphoinositol polyphosphates" [PMID 16429326]. These molecules have been reported to be involved in the regulation of vesicle trafficking [PMID 12391334], transcription [PMID 12828642], chemotaxis [PMID 13678580], telomere maintenance [PMID 15561716, 15665079], apoptosis [PMID 15533939, 11337497], and DNA repair [PMID 11851397], and to mediate environmental stress responses [PMID 11956213, 15316027, 15342793, 15936174].

The concentration of the molecules appear to be tightly regulated with an extremely rapid turnover [PMID 19326391]. By inhibiting the enzymes that remove the pyrophosphate groups (encoded by NUDT3, NUDT4, NUDT10 and NUDT11) it was possible to calculate that their cellular pools were normally turning over at least 10 times every 40 min [PMID 8343137].

The pathway that leads to the biosynthesis of inositol pyrophosphates has been illucidated. Two main classes of enzymes are involved in yeast and mammals: 5-kinases (encoded in mammals by IP6K1, IP6K2 and IP6K3, and in yeast by KcsI) [PMID 10574768, 11502751] and 1/3 kinases (encoded in mammals by PPIP5K1 and PPIP5K2 and in yeast by Vip1) [PMID 17412958, 18981179].

All of these enzymes can phosphorylate 1D-myo-inositol 1,2,3,4,5,6-hexakisphosphate, generating either 1D-myoinositol 5-diphosphate 1,2,3,4,6-pentakisphosphate (in the case of IP6K) or a mixture of 1D-myo-inositol 1-diphosphate 2,3,4,5,6-pentakisphosphate and 1D-myo-inositol 3-diphosphate 1,2,4,5,6-pentakisphosphate (in the case of PPIP5K). These compounds, which contain a single pyrophosphate, are also known simply as InsP7. In addition, each enzyme class can continue to phosphorylate the product of the other enzyme class, resulting in a mixture of 1D-myo-inositol 1,5-bis(diphosphate) 2,3,4,6-tetrakisphosphate and 3,5-bisdiphosphoinositol-1D-myo-inositol 2,3,4,6-tetrakisphosphate, also known as InsP8 [PMID 18981179].

Another inositol pyrophosphate that is found in cells is a diphospho-1D-myo-inositol tetrakisphosphate, whose exact stereomeric structure has not been defined yet. This compound is synthesized from D-myo-inositol 1,3,4,5,6-pentakisphosphate by the three IP6K [PMID 10827188], as well as the inositol 1,3,4,6-tetrakisphosphate 5-kinase (IPMK) [PMID 11226235].
